# D-Amino acid metabolism - Kitasatospora setae
KEGG pathway ksk00470
Organism: Kitasatospora setae (Prokaryotes > Bacteria > Actinomycetota > Kitasatospora)
The steps and any description are KEGG's general ones. This genome's genes are matched to them by orthology.
Class: Metabolism > Metabolism of other amino acids

## Reactions
cis-4-Hydroxy-D-proline => 1-Pyrroline-4-hydroxy-2-carboxylate. cis-4-Hydroxy-D-proline + Acceptor <=> 1-Pyrroline-4-hydroxy-2-carboxylate + Reduced acceptor (R11428, EC 1.5.99.-). Catalysed by D-hydroxyproline dehydrogenase subunit beta: KSE_66750; D-hydroxyproline dehydrogenase subunit alpha: KSE_66780.
1-Pyrroline-4-hydroxy-2-carboxylate => 2,5-Dioxopentanoate. 1-Pyrroline-4-hydroxy-2-carboxylate + H2O <=> 2,5-Dioxopentanoate + Ammonia (R02280, EC 3.5.4.22). Catalysed by 1-pyrroline-4-hydroxy-2-carboxylate deaminase: dapA5 (KSE_66790).
L-Alanine <=> D-Alanine (R00401, EC 5.1.1.1). Catalysed by alanine racemase: alr (KSE_31220).
D-Alanine => D-Alanyl-D-alanine. ATP + 2 D-Alanine <=> ADP + Orthophosphate + D-Alanyl-D-alanine (R01150, EC 6.3.2.4). Catalysed by D-alanine-D-alanine ligase: ddl (KSE_51500).
D-Glutamine => D-Glutamate. D-Glutamine + H2O <=> D-Glutamate + Ammonia (R01579, EC 3.5.1.2). Catalysed by glutaminase: glsA (KSE_45910); phosphoribosylformylglycinamidine synthase subunit PurQ / glutaminase: purQ (KSE_38460).
D-Glutamate => UDP-N-acetylmuramoyl-L-alanyl-D-glutamate. ATP + UDP-N-acetylmuramoyl-L-alanine + D-Glutamate <=> ADP + Orthophosphate + UDP-N-acetylmuramoyl-L-alanyl-D-glutamate (R02783, EC 6.3.2.9). Catalysed by UDP-N-acetylmuramoylalanine--D-glutamate ligase: murD (KSE_21250).
L-Glutamate <=> D-Glutamate (R00260, EC 5.1.1.3). Catalysed by glutamate racemase: murI (KSE_16330).
L-Proline <=> D-Proline (R01255, EC 5.1.1.4). Catalysed by proline racemase: KSE_66800, KSE_66820.
LL-2,6-Diaminoheptanedioate <=> meso-2,6-Diaminoheptanedioate (R02735, EC 5.1.1.7). Catalysed by diaminopimelate epimerase: dapF2 (KSE_32600), dapF3 (KSE_32630), dapF1 (KSE_53750).
meso-2,6-Diaminoheptanedioate => L-Lysine. meso-2,6-Diaminoheptanedioate <=> L-Lysine + CO2 (R00451, EC 4.1.1.20). Catalysed by diaminopimelate decarboxylase: lysA2 (KSE_12280), KSE_12700, KSE_16840, lysA1 (KSE_49990), KSE_65870.
